Chorismate biosynthesis in Plantibacter flavus

Class: Metabolic intermediate biosynthesis. Proteins placed by automatic annotation (unreviewed entries).

Sub-pathway: chorismate from D-erythrose 4-phosphate and phosphoenolpyruvate
Step 1 of 7: 3-deoxy-7-phosphoheptulonate synthase (EC 2.5.1.54). Genes: EDD42_2083 (A0A3N2C3C6)
  D-erythrose 4-phosphate + phosphoenolpyruvate + H2O = 7-phospho-2-dehydro-3-deoxy-D-arabino-heptonate + phosphate [RHEA:14717]
Step 2 of 7: 3-dehydroquinate synthase (EC 4.2.3.4). Genes: aroB (EDD42_1928, A0A3N2C2W1)
  7-phospho-2-dehydro-3-deoxy-D-arabino-heptonate = 3-dehydroquinate + phosphate [RHEA:21968]
Step 3 of 7: 3-dehydroquinate dehydratase (EC 4.2.1.10). Genes: aroQ (EDD42_1929, A0A3N2C2Y3)
  3-dehydroquinate = 3-dehydroshikimate + H2O [RHEA:21096]
Step 5 of 7: shikimate kinase (EC 2.7.1.71). Genes: aroK (EDD42_1927, A0A3N2C2V4)
  shikimate + ATP = 3-phosphoshikimate + ADP + H(+) [RHEA:13121]
Step 6 of 7: 3-phosphoshikimate 1-carboxyvinyltransferase (EC 2.5.1.19). Genes: aroA (EDD42_2468, A0A3N2C4B6)
  3-phosphoshikimate + phosphoenolpyruvate = 5-O-(1-carboxyvinyl)-3-phosphoshikimate + phosphate [RHEA:21256]
Step 7 of 7: chorismate synthase (EC 4.2.3.5). Genes: aroC (EDD42_1926, A0A3N2C2V7)
  5-O-(1-carboxyvinyl)-3-phosphoshikimate = chorismate + phosphate [RHEA:21020]
